Organism: Methylorubrum extorquens AM1, genome GCF_000022685.1 (Alphaproteobacteria); 9 of 11 orthologous groups of one pathway present.

- PrsA, Phosphoribosylpyrophosphate synthetase (COG0462; EC 2.7.6.1): MEXAM1_RS20020 (WP_003599505.1, 314 aa)
  D-ribose 5-phosphate + ATP = 5-phospho-alpha-D-ribose 1-diphosphate + AMP + H(+)
- HisG, ATP phosphoribosyltransferase (COG0040; EC 2.4.2.17): MEXAM1_RS06645 (WP_003597715.1, 325 aa)
  1-(5-phospho-beta-D-ribosyl)-ATP + diphosphate = 5-phospho-alpha-D-ribose 1-diphosphate + ATP
- HisI2, Phosphoribosyl-ATP pyrophosphohydrolase (COG0140; EC 3.6.1.31): MEXAM1_RS11940 (WP_012752879.1, 107 aa)
  1-(5-phospho-beta-D-ribosyl)-ATP + H2O = 1-(5-phospho-beta-D-ribosyl)-5'-AMP + diphosphate + H(+)
- HisI1, Phosphoribosyl-AMP cyclohydrolase (COG0139; EC 3.5.4.19): MEXAM1_RS10685 (WP_003603912.1, 140 aa)
  1-(5-phospho-beta-D-ribosyl)-5'-AMP + H2O = 1-(5-phospho-beta-D-ribosyl)-5-[(5-phospho-beta-D-ribosylamino)methylideneamino]imidazole-4-carboxamide
- HisA, Phosphoribosylformimino-5-aminoimidazole carboxamide ribonucleotide (ProFAR) isomerase (COG0106; EC 5.3.1.16): MEXAM1_RS11930 (WP_003597359.1, 255 aa)
  1-(5-phospho-beta-D-ribosyl)-5-[(5-phospho-beta-D-ribosylamino)methylideneamino]imidazole-4-carboxamide = 5-[(5-phospho-1-deoxy-D-ribulos-1-ylimino)methylamino]-1-(5-phospho-beta-D-ribosyl)imidazole-4-carboxamide
- HisF, Imidazole glycerol-phosphate, synthase subunit (COG0107; EC 4.3.2.10): MEXAM1_RS11935 (WP_003597362.1, 258 aa)
  5-[(5-phospho-1-deoxy-D-ribulos-1-ylimino)methylamino]-1-(5-phospho-beta-D-ribosyl)imidazole-4-carboxamide + L-glutamine = D-erythro-1-(imidazol-4-yl)glycerol 3-phosphate + 5-amino-1-(5-phospho-beta-D-ribosyl)imidazole-4-carboxamide + L-glutamate + H(+)
- HisH, Imidazole glycerol-phosphate synthase, glutamine amidotransferase subunit (COG0118; EC 4.3.2.10): MEXAM1_RS11925 (WP_003597357.1, 220 aa)
  5-[(5-phospho-1-deoxy-D-ribulos-1-ylimino)methylamino]-1-(5-phospho-beta-D-ribosyl)imidazole-4-carboxamide + L-glutamine = D-erythro-1-(imidazol-4-yl)glycerol 3-phosphate + 5-amino-1-(5-phospho-beta-D-ribosyl)imidazole-4-carboxamide + L-glutamate + H(+)
- HisB2, Imidazole glycerol-phosphate dehydratase (COG0131; EC 4.2.1.19): MEXAM1_RS11915 (WP_003597355.1, 195 aa)
  D-erythro-1-(imidazol-4-yl)glycerol 3-phosphate = 3-(imidazol-4-yl)-2-oxopropyl phosphate + H2O
- HisD, Histidinol dehydrogenase (COG0141; EC 1.1.1.23): MEXAM1_RS09285 (WP_003601965.1, 431 aa)
  L-histidinol + 2 NAD(+) + H2O = L-histidine + 2 NADH + 3 H(+)
Not found in this genome: HisB1/GmhB (COG0241), HIS2 (COG1387)

Pathway or system: Histidine biosynthesis.
